Organism: Streptococcus cuniculi. Proteins placed by automatic annotation (unreviewed entries).

Sub-pathway: (S)-3-hydroxy-3-methylglutaryl-CoA from (R)-mevalonate
Step 1 of 1: hydroxymethylglutaryl-CoA reductase (EC 1.1.1.88). Genes: BU202_03945 (A0A1Q8E8P1)
  (R)-mevalonate + 2 NAD(+) + CoA = (3S)-3-hydroxy-3-methylglutaryl-CoA + 2 NADH + 2 H(+) [RHEA:14833]

Pathway: (R)-mevalonate degradation (metabolic intermediate metabolism) in Streptococcus cuniculi.
